Organism: Streptomyces vietnamensis. Proteins placed by automatic annotation (unreviewed entries).

Other members. Genes: prcB (SVTN_07650, A0A0B5HQF0), pup (SVTN_07655, A0A0B5HV41), pafA (SVTN_07630, A0A0B5I1I2), prcA (SVTN_07645, A0A0B5I7U3)

Pathway: proteasomal Pup-dependent pathway (protein degradation) in Streptomyces vietnamensis.
